Pathway: Carbapenem biosynthesis - Paracoccus aestuarii
KEGG pathway paex00332
Organism: Paracoccus aestuarii (Prokaryotes > Bacteria > Alphaproteobacteria > Paracoccus)
Derived from the reference map by orthology, which does not show that the pathway is active here.
Class: Metabolism > Biosynthesis of other secondary metabolites

## Reactions
  L-Glutamate => L-Glutamyl 5-phosphate. ATP + L-Glutamate <=> ADP + L-Glutamyl 5-phosphate (R00239, EC 2.7.2.11). Catalysed by glutamate 5-kinase: JHW48_08940.
  L-Glutamyl 5-phosphate => L-Glutamate 5-semialdehyde. L-Glutamate 5-semialdehyde + Orthophosphate + NADP+ <=> L-Glutamyl 5-phosphate + NADPH + H+ (R03313, EC 1.2.1.41). Catalysed by glutamate-5-semialdehyde dehydrogenase: JHW48_06620.
